MapMan bin: Vesicle trafficking > post-Golgi trafficking > target membrane fusion > membrane fusion complexes > R-type SNARE longin components > SEC22-group component
Species: Ananas comosus
Database: MapMan bin assignment (PLAZA 5.0)
Identifier: 22.3.5.1.5.3
Parent bin: Vesicle trafficking > post-Golgi trafficking > target membrane fusion > membrane fusion complexes > R-type SNARE longin components

Genes assigned to this bin (1):
- LOC109709435 (25.3 kDa vesicle transport protein)
